Organism: Methanobacterium paludis. Proteins placed by automatic annotation (unreviewed entries).

Sub-pathway: L-homoserine from L-aspartate
Step 1 of 3: aspartate kinase (EC 2.7.2.4). Genes: MSWAN_0727 (F6D7H8)
  L-aspartate + ATP = 4-phospho-L-aspartate + ADP [RHEA:23776]
Step 2 of 3: aspartate-semialdehyde dehydrogenase (EC 1.2.1.11). Genes: asd (MSWAN_0731, F6D7S6)
  L-aspartate 4-semialdehyde + phosphate + NADP(+) = 4-phospho-L-aspartate + NADPH + H(+) [RHEA:24284]

Sub-pathway: O-acetyl-L-homoserine from L-homoserine
Step 1 of 1: homoserine O-acetyltransferase (EC 2.3.1.31). Genes: metXA (MSWAN_0997, F6D380)
  L-homoserine + acetyl-CoA = O-acetyl-L-homoserine + CoA [RHEA:13701]

Not placed at a step:
Other members. Genes: MSWAN_2141 (F6D3H3), MSWAN_1027 (F6D3Q6)

Pathway: L-methionine biosynthesis via de novo pathway (amino-acid biosynthesis) in Methanobacterium paludis.
